One subsystem of EMBL GEMs Donghicola eburneus DSM 29127, a genome-scale metabolic model of Donghicola eburneus DSM 29127: 3 reactions and 2 genes.
The model file names no subsystems; reactions are grouped by the subsystem or pathway that their identifiers have in BiGG, VMH, KEGG or MetaCyc, so a group may be only a fragment of its pathway.

- Acetyl-CoA + 23 H+ + 8 Malonyl-CoA + 16 NADPH → 8 CO2 + 9 CoA + 7 H2O + 16 NADP+ + Octadecanoate (n-C18:0) in the cytosol. B-ketoacyl synthetase (octadecanoate) (EC 2.3.1.41), encoded by WP_072706964.1 and WP_092464404.1.
- Acetyl-CoA + 22 H+ + 8 Malonyl-CoA + 15 NADPH → 8 CO2 + 9 CoA + 7 H2O + 15 NADP+ + Octadecenoate (n-C18:1) in the cytosol. B-ketoacyl synthetase (n-C18:1), encoded by WP_072706964.1 and WP_092464404.1.
- Acetyl-CoA + 19 H+ + 7 Malonyl-CoA + 13 NADPH → 7 CO2 + 8 CoA + 6 H2O + Hexadecenoate (n-C16:1) + 13 NADP+ in the cytosol. B-ketoacyl synthetase (n-C16:1), encoded by WP_072706964.1 and WP_092464404.1.

Genes: WP_072706964.1, WP_092464404.1

Subsystem: Fatty acid synthesis